# Cronobacter dublinensis subsp. lausannensis LMG 23824

Carbohydrate-active enzymes of this genome, by CAZy family (locus or protein name [GenBank protein]).
Taxonomy ID: 1159560
Lineage: cellular organisms; Bacteria; Pseudomonadati; Pseudomonadota; Gammaproteobacteria; Enterobacterales; Enterobacteriaceae; Cronobacter; Cronobacter dublinensis; Cronobacter dublinensis subsp. lausannensis
Glycoside Hydrolases (GH) in 63 proteins; GlycosylTransferases (GT) in 44 proteins; Polysaccharide Lyases (PL) in 2 proteins; Carbohydrate Esterases (CE) in 4 proteins; Carbohydrate-Binding Modules (CBM) in 12 proteins

GH1 (7): L6W06_02960 [XRX87406.1]; L6W06_09385 [XRX88584.1]; L6W06_06660 [XRX88082.1]; L6W06_17735 [XRX86172.1]; L6W06_10660 [XRX84894.1]; L6W06_06665 [XRX88083.1]; L6W06_17565 [XRX86141.1]
GH2 (2): L6W06_10745 [XRX84911.1]; L6W06_04560 [XRX87692.1]
GH3 (3): L6W06_14495 (BglX) [XRX85586.1]; L6W06_08225 (NagZ) [XRX88371.1]; L6W06_08940 [XRX88505.1]
GH4 (3): L6W06_16050 [XRX88961.1]; L6W06_08900 [XRX88497.1]; L6W06_00405 [XRX86952.1]
GH5+CBM35 (1): L6W06_10655 [XRX84893.1]
GH8 (1): L6W06_20615 (BcsZ) [XRX86713.1]
GH13 (6): L6W06_11765 [XRX85102.1]; L6W06_18535 (TreC) [XRX86323.1]; L6W06_05900 [XRX87950.1]; L6W06_10400 [XRX88783.1]; L6W06_05905 [XRX87951.1]; L6W06_20850 [XRX86757.1]
GH15 (1): L6W06_04605 [XRX87701.1]
GH18+CBM5 (1): L6W06_03400 [XRX87482.1]
GH20 (1): L6W06_06155 [XRX88872.1]
GH23 (4): L6W06_16200 (MltF) [XRX85901.1]; L6W06_03255 (SltY) [XRX87456.1]; L6W06_18250 (MltC) [XRX88981.1]; L6W06_12620 (EmtA) [XRX85252.1]
GH23+CBM50 (1): L6W06_04300 (MltD) [XRX87645.1]
GH24 (4): L6W06_16640 [XRX85975.1]; L6W06_10035 [XRX88712.1]; L6W06_02765 [XRX87372.1]; L6W06_11250 (fragment) [XRX85008.1]
GH31 (3): L6W06_21330 [XRX86850.1]; L6W06_20860 (YicI) [XRX86759.1]; L6W06_07005 [XRX88148.1]
GH32 (1): L6W06_02470 [XRX87314.1]
GH36 (1): L6W06_00920 [XRX87044.1]
GH37 (2): L6W06_12600 [XRX85248.1]; L6W06_10750 [XRX84912.1]
GH42 (1): L6W06_02900 [XRX87394.1]
GH43 (1): L6W06_03815 [XRX88856.1]
GH51 (1): L6W06_09750 [XRX88656.1]
GH53 (1): L6W06_02895 [XRX87393.1]
GH65 (1): L6W06_11530 [XRX85060.1]
GH73 (1): L6W06_08085 (FlgJ) [XRX88343.1]
GH77 (1): L6W06_20080 (MalQ) [XRX86608.1]
GH88 (1): L6W06_07185 [XRX88182.1]
GH102 (1): L6W06_17430 (MltA) [XRX86116.1]
GH103 (1): L6W06_17100 (MltB) [XRX86052.1]
GH105 (1): L6W06_13155 [XRX85352.1]
GH108 (1): L6W06_03390 [XRX87480.1]
GH154 (1): L6W06_07195 [XRX88184.1]
GH186 (2): L6W06_07935 (MdoG) [XRX88891.1]; L6W06_11170 [XRX84992.1]
GHnc (2): L6W06_20845 [XRX86756.1]; L6W06_00420 [XRX86955.1]
GT1 (1): L6W06_18165 [XRX86254.1]
GT2 (12): L6W06_21065 [XRX86799.1]; L6W06_21130 [XRX86811.1]; L6W06_20920 [XRX86770.1]; L6W06_21120 [XRX86809.1]; L6W06_03220 [XRX88848.1]; L6W06_07940 (MdoH) [XRX88315.1]; L6W06_14150 [XRX85523.1]; L6W06_14270 (WcaA) [XRX85545.1]; L6W06_20425 [XRX86676.1]; L6W06_14250 (WcaE) [XRX85543.1]; L6W06_20625 (BcsA) [XRX86715.1]; L6W06_10715 [XRX84905.1]
GT4 (5): L6W06_21110 [XRX86807.1]; L6W06_21115 [XRX86808.1]; L6W06_14260 (WcaC) [XRX85544.1]; L6W06_14225 (WcaI) [XRX85538.1]; L6W06_14195 (WcaL) [XRX85532.1]
GT5 (1): L6W06_20130 (GlgA) [XRX86618.1]
GT9 (3): L6W06_21105 (RfaQ) [XRX86806.1]; L6W06_21100 (RfaC) [XRX86805.1]; L6W06_21095 (RfaF) [XRX86804.1]
GT19 (1): L6W06_04150 (LpxB) [XRX87621.1]
GT20 (2): L6W06_13280 (OtsA) [XRX85376.1]; L6W06_20485 [XRX86688.1]
GT26 (1): L6W06_01350 (WecG) [XRX88834.1]
GT28 (1): L6W06_03715 (MurG) [XRX87540.1]
GT30 (1): L6W06_21125 (WaaA) [XRX86810.1]
GT35 (2): L6W06_20085 (MalP) [XRX86609.1]; L6W06_20125 (GlgP) [XRX86617.1]
GT41 (1): L6W06_13510 [XRX85416.1]
GT51 (4): L6W06_04000 (MrcB) [XRX87592.1]; L6W06_02105 (MtgA) [XRX87247.1]; L6W06_19980 (MrcA) [XRX86589.1]; L6W06_16035 (PbpC) [XRX88960.1]
GT56 (1): L6W06_01340 [XRX87117.1]
GT60 (1): L6W06_05655 [XRX87902.1]
GT107+GT107 (1): L6W06_03235 [XRX88849.1]
GT112 (1): L6W06_09015 [XRX88518.1]
GT119 (2): L6W06_05980 (MrdB) [XRX87966.1]; L6W06_03710 (FtsW) [XRX87539.1]
GT121 (1): L6W06_21070 [XRX88993.1]
GTnc (2): L6W06_10135 [XRX88731.1]; L6W06_21060 [XRX86798.1]
PL22 (2): L6W06_17630 [XRX86154.1]; L6W06_17620 [XRX86152.1]
CE8 (2): L6W06_10290 [XRX88761.1]; L6W06_06525 [XRX88056.1]
CE9 (1): L6W06_06125 (NagA) [XRX87988.1]
CE11 (1): L6W06_03745 (LpxC) [XRX87546.1]
CBM34+GH13 (1): L6W06_04925 (MalZ) [XRX87763.1]
CBM48+GH13 (2): L6W06_20140 (GlgX) [XRX86620.1]; L6W06_20145 (GlgB) [XRX86621.1]
CBM50 (4): L6W06_17670 (ActS) [XRX86161.1]; L6W06_13105 (LysM) [XRX88926.1]; L6W06_13030 (MepM) [XRX85329.1]; L6W06_17190 (NlpD) [XRX86069.1]
CBM73+GH19 (1): L6W06_04170 [XRX87625.1]
CBMnc (1): L6W06_18695 [XRX86353.1]